Haecon_GEMv0.0 (haecon-GEM): Exchange/demand reactions (part 2 of 2)
Organism: Haemonchus contortus
1658 reactions.

Boundary reactions, extracellular, both ways: Isolecyl-Aspartate; Isolecyl-Glutaminyl-Glutamate; Isolecyl-Glycyl-Arginine; Isolecyl-Prolyl-Lysine; Isolecyl-Seryl-Arginine; Isolecyl-Tryptophanyl-Tyrosine; Leucyl-Alanyl-Arginine; Leucyl-Asparaginyl-Aspartate; Leucyl-Aspartyl-Lysine; Leucyl-Leucyl-Tryptophan; Leucyl-Proline; Leucyl-Prolyl-Arginine; Leucyl-Seryl-Tryptophan; Leucyl-Tryptophan; Leucyl-Tryptophanyl-Arginine; Leucyl-Tyrosyl-Tyrosine; Leucyl-Valine; Lysyl-Arginyl-Leucine; Lysyl-Cysteinyl-Histidine; Lysyl-Glutaminyl-Phenylalanine; Lysyl-Glutamyl-Glutamate; Lysyl-Lysyl-Lysine; Lysyl-Phenylalanyl-Isoleucine; Lysyl-Tryptophanyl-Arginine; Lysyl-Tyrosyl-Isoleucine; Lysyl-Valyl-Phenylalanine; Lysyl-Valyl-Tryptophan; Methionyl-Arginyl-Leucine; Methionyl-Asparaginyl-Tyrosine; Methionyl-Glutaminyl-Tyrosine; Methionyl-Glycyl-Arginine; Methionyl-Histidyl-Lysine; Methionyl-Methionyl-Isoleucine; Methionyl-Phenylalanyl-Arginine; Methionyl-Tryptophanyl-Phenylalanine; Phenylalanyl-Asparaginyl-Methionine; Phenylalanyl-Aspartate; Phenylalanyl-Glutaminyl-Phenylalanine; Phenylalanyl-Leucine; Phenylalanyl-Leucyl-Aspartate; Phenylalanyl-Leucyl-Histidine; Phenylalanyl-Lysyl-Alanine; Phenylalanyl-Lysyl-Proline; Phenylalanyl-Phenylalanine; Phenylalanyl-Phenylalaninyl-Asparagine; Phenylalanyl-Phenylalaninyl-Threonine; Phenylalanyl-Prolyl-Arginine; Phenylalanyl-Seryl-Tryptophan; Phenylalanyl-Threonyl-Lysine; Phenylalanyl-Tryptophanyl-Leucine; Phenylalanyl-Tyrosine; Phenylalanyl-Tyrosinyl-Glutamine; Phenylalanyl-Tyrosinyl-Lysine; Prolyl-Arginyl-Aspartate; Prolyl-Arginyl-Cysteine; Prolyl-Asparaginyl-Cysteine; Prolyl-Cysteine; Prolyl-Glutaminyl-Proline; Prolyl-Glutamatsyl-Lysine; Prolyl-Histidine; Prolyl-Histidyl-Tyrosine; Prolyl-Leucyl-Arginine; Prolyl-Lysyl-Proline; Prolyl-Phenylalanine; Prolyl-Prolyl-Arginine; Prolyl-Prolyl-Proline; Prolyl-Tryptophanyl-Lysine; Prolyl-Tryptophanyl-Threonine; Prolyl-Valyl-Glutamine; Seryl-Arginyl-Alanine; Seryl-Arginyl-Tryptophan; Seryl-Cysteinyl-Arginine; Seryl-Glycyl-Glutamate; Seryl-Lysyl-Histidine; Seryl-Phenylalanyl-Lysine; Seryl-Tryptophanyl-Histidine; Threonyl-Arginyl-Tyrosine; Threonyl-Asparaginyl-Tyrosine; Threonyl-Glutaminyl-Glutamate; Threonyl-Glutaminyl-Tyrosine; Threonyl-Histidinyl-Histidine; Threonyl-Isoleucyl-Arginine; Threonyl-Methionyl-Arginine; Threonyl-Phenylalanyl-Arginine; Threonyl-Seryl-Arginine; Threonyl-Threonyl-Arginine; Threonyl-Tyrosyl-Methionine; Tryptophanyl-Alanyl-Proline; Tryptophanyl-Arginyl-Alanine; Tryptophanyl-Aspartyl-Aspartate; Tryptophanyl-Glutaminyl-Glutamine; Tryptophanyl-Glutamyl-Glycine; Tryptophanyl-Glutamyl-Leucine; Tryptophanyl-Glutamyl-Proline; Tryptophanyl-Glutamyl-Tyrosine; Tryptophanyl-Glycyl-Leucine; Tryptophanyl-Glycyl-Phenylalanine; Tryptophanyl-Glycyl-Valine; Tryptophanyl-Histidyl-Methionine; Tryptophanyl-Isoleucyl-Lysine; Tryptophanyl-Isoleucyl-Tryptophan; Tryptophanyl-Leucyl-Valine; Tryptophanyl-Lysine; Tryptophanyl-Methionyl-Arginine; Tryptophanyl-Methionyl-Valine; Tryptophanyl-Phenylalanine; Tryptophanyl-Prolyl-Glycine; Tryptophanyl-Prolyl-Leucine; Tryptophanyl-Prolyl-Valine; Tryptophanyl-Seryl-Tyrosine; Tryptophanyl-Threonyl-Glutamate; Tryptophanyl-Threonyl-Isoleucine; Tryptophanyl-Threonyl-Tyrosine; Tryptophanyl-Tyrosyl-Glutamine; Tryptophanyl-Tyrosyl-Tyrosine; Tryptophanyl-Valyl-Aspartate; Tyrosyl-Alanine; Tyrosyl-Alaninyl-Phenylalanine; Tyrosyl-Arginyl-Glutamate; Tyrosyl-Arginyl-Serine; Tyrosyl-Aspartyl-Arginine; Tyrosyl-Cysteinyl-Glycine; Tyrosyl-Cysteinyl-Threonine; Tyrosyl-Glutamate; Tyrosyl-Leucyl-Arginine; Tyrosyl-Phenylalanyl-Tyrosine; Tyrosyl-Threonine; Tyrosyl-Tryptophanyl-Phenylalanine; Tyrosyl-Tyrosine; Tyrosyl-Valyl-Methionine; Valyl-Arginyl-Glycine; Valyl-Histidyl-Asparagine; Valyl-Leucyl-Phenylalanine; Valyl-Lysyl-Tyrosine; Valyl-Phenylalanyl-Arginine; Valyl-Prolyl-Tryptophan; Valyl-Seryl-Arginine; Valyl-Tryptophanyl-Phenylalanine; Valyl-Tryptophanyl-Valine; Valyl-Valine; Tryptophanyl-Glycyl-Aspartate; SM pool; L-Homocystine; core 4; F1alpha; D-Galactosamine; glcnac-alpha-1,4-core 1; Menaquinone-10; Menaquinone-11; Menaquinone-7.

Boundary reactions, extracellular, both ways: Menaquinone-9; de-Fuc form of PA6 (wo peptide linkage); lipoamide; N-acetylgalactosamine; N-acetylneuraminate; creatine-phosphate; cis-aconitate; azelaic acid; phosphatidate-LD-TAG pool; O-methylhippurate; glycogenin G4G4; 3alpha,7alpha-dihydroxy-5beta-cholestanate; 3alpha,7alpha,12alpha-trihydroxy-5beta-cholestanate; 5beta-cholestane-3alpha,7alpha,26-triol; 7alpha-hydroxycholest-4-en-3-one; 7alpha,12alpha-dihydroxycholest-4-en-3-one; 7-Ketolithocholate; 2-oxobutyrate; Glutarate; D-gluconic acid; fumarate; Glycylleucine; Glycyl-Phenylalanine; Glycylproline; malate; PPi; indoleacetate; NH4+; galactitol; D-glucarate; glucuronate; maltohexaose; putrescine; spermidine; xanthine; 4-hydroxybenzoate; 3,4-dihydroxyphenylacetate; Menaquinone-8; Indole; Methanethiol; phenylpyruvate; tyramine; 2-hydroxyphenylacetate; lanosterol; vanillylmandelate; glyoxalate; 2-methylbutyrylglycine; 3-methylcrotonoylglycine; isovalerylglycine; N-Acetyl-Tyrosine; Succinylacetone; Vanil-Lactate; N-Acetylvanilalanine; 2-Hydroxy-3-Methyl-Valerate; 2-Hydroxy-Isovalerate; 2-Methyl-3-Hydroxy-Butyrate; 2-Methyl-3-Hydroxy-Valerate; 3-Hydroxy-3-Methyl-Glutarate; 3-Methyl-Glutaconate; 3-Methyl-Glutarate; Propionyl-Glycine; Mevalonate-Lactone; Tiglyl Glycine; 3-Hydroxy-Glutarate; Glutaconate; 3-Hydroxyisovaleric Acid; 3-Hydroxy-Adipate; 3-Hydroxy-Sebacic Acid; 3-Hydoxy-Suberic Acid; 5-Hydroxyhexanoic Acid; 7-Hydroxy-Octanoate; Ethylmalonic Acid; Hexanoyl-Glycine; Methyl-Succinate; Suberyl-Glycine; 4-Hydroxy-Butyrate; 2-Hydroxy-Isocaproate; 2-Hydroxy-Glutarate; 7Z,10Z-Hexadecadienoic Acid; (Z,Z,Z)-7,10,13-Hexadecatrienoic Acid; Trans-Delta-2-Heptadecanoic Acid; Trans,Cis,Cis-2,11,14-Eicosatrienoic Acid; 5,8,11,14,17-Eicosapentenoic Acid; isobutyrylglycine; N-acetyl-L-cysteine; 4-coumarate; succinate semialdehyde; 15(R)-HEPE; ecgonine-methyl ester; 12-hydroxy-arachidonate; 18-hydroxy-arachidonate; squalene; 5-guanidino-2-oxopentanoate; 4-androstene-3,17-dione; dehydroepiandrosterone; 16alpha-hydroxydehydroepiandrosterone; 5alpha-androstane-3,17-dione; 5alpha-androstane-3alpha,17beta-diol; estrone; 2-hydroxyestrone; 2-hydroxyestradiol-17beta; 2-methoxyestrone; 2-methoxyestradiol-17beta; 21-hydroxyallopregnanolone; 11-deoxycortisol; 11-deoxycorticosterone; pregnenolone; allopregnanolone; 17alpha-hydroxyprogesterone; 17alpha-hydroxypregnenolone; 5alpha-pregnane-3,20-dione; cholesterol-ester-palm; pregnenolone sulfate; 17alpha-hydroxypregnenolone sulfate; 24-hydroxycholesterol; 26-hydroxycholesterol; 25-hydroxycholesterol; desmosterol; cholesterol-sulfate; 3-iodo-L-tyrosine; 3,5-diiodo-L-tyrosine; 13-cis-retinoate; 9-cis-retinoate; 2,5-dihydroxybenzoate; 3,4-dihydroxymandelate; formyl-N-acetyl-5-methoxykynurenamine; peroxynitrite; (18R)-HEPE; 5(S)-HEPE; 5,15-DiHETE; 15-deoxy-prostaglandin J2; 11-dehydro-thromboxane B2; 4-hydroxy-2-nonenal; homocysteine-thiolactone; gamma-glutamyl-cysteine; N8-acetylspermidine; 5-methoxytryptophol; melatonin; 6-hydroxymelatonin; tryptamine; picolinic acid; N-methylsalsolinol; salsolinol; uroporphyrin I; N-methylhistamine; porphobilinogen; 1,3-diaminopropane; methylamine; propane-1,2-diol; S-adenosylmethioninamine.

Boundary reactions, extracellular, both ways: L-xylulose; D-xylulose; malonic-dialdehyde; sphingosine; hexadecenoylcarnitine(9); imidazole-4-acetate; 5-hydroxytryptophol; 5,10-methylene-THF; protoporphyrin; aminoacetone; quinonoid dihydrobiopterin; sphinganine; selenomethionine; N1-acetylspermidine; calcitriol; (2S)-pristanic acid; 12,13-hydroxyoctadec-9(z)-enoate; 9,10-hydroxyoctadec-12(Z)-enoate; fructose-1,6-bisphosphate; cocaine; 5-amino-2-oxopentanoic acid; Very Low Density Lipoprotein; Intermediate Density Lipoprotein; Low Density Lipoprotein; High Density Lipoprotein; apoB100; apoC1; apoC2; apoC3; apoE; Dopamine 4-O-Sulphate; Dopamine-4-O-Glucuronide; Dopamine-3-O-Glucuronide; 4-S-Glutathionyl-5,6-Dihydroxyindoline; 5-S-Cysteinyldopamine; 5-S-glutathionyl-dopamine; 6,7-dihydroxy-1,2,3,4-tetrahydroisoquinoline; 1,2-dehydrosalsolinol; GD3; glucosylceramide pool; GM3; CMP-N-acetylneuraminate; GD2; GD1a; 3,4-Dihydroxyphenylethanol; PI pool; 12(S)-HHT; 5-S-glutathionyl-L-dopa; 5-S-Cysteinylglycine Dopa; 5-S-cysteinyldopa; Galactosyl Glucosyl Ceramide; GA1; GM1alpha; GM2alpha; Ganglioside Gm1; GM1b; GD1b; GT1b; NADH; 12-Dehydrocholic acid; 12-Oxodeoxycholic acid; 12oxo-3alpha,7alpha-Dihydroxy-5beta-cholan-24-oic acid; 3-Dehydrochenodeoxychollyc acid; 7oxo-3alpha-hydroxy-5beta-cholan-24-oic acid; 3-Dehydrocholic acid; 3oxo-7alpha,12alpha-Dihydroxy-5beta-cholan-24-oic acid; 3-dehydro-Deoxycholate; 3-dehydro-Lithocholate; 7-Dehydrochenodeoxycholic acid; 7oxo-3alpha-hydroxy-5beta-cholan-24-oic acid; 7-Dehydrocholic acid; 7-Oxodeoxycholic acid; 7oxo-3alpha,12alpha-Dihydroxy-5beta-cholan-24-oic acid; Cholic acid-24glucuronide, CA-24G; Cholic acid 3-sulfate; Chenodeoxycholic acid-24glucuronide, CDCA-24G; Chenodeoxycholic acid-3glucuronide, CDCA-3G; Coprostanol; Deoxycholic acid-24glucuronide, CDA-24G; Deoxycholic acid-3glucuronide, CDA-3G; Deoxycholic acid 3-sulfate; Glycocholic acid 3-sulfate; Glycochenodeoxycholic acid 3-sulfate; Glycodeoxycholic acid 3-sulfate; Glycoursodeoxycholic acid 3-sulfate; Hyocholic acid-24glucuronide, HCA-24G; Hyocholic acid-6glucuronide, HCA-6G; Hyodeoxycholic acid-24glucuronide, HDCA-24G; Hyodeoxycholic acid-6glucuronide, HDCA-6G; Hyocholic acid; gamma-Muricholate; Isochenodeoxycholic acid; 3beta,7alpha-Dihydroxy-5beta-cholanic acid; Isochenodeoxycholic acid; 3beta,7alpha,12alpha-Trihydroxy-5beta-cholanic acid; Lithocholic acid-24glucuronide, CDCA-24G; Lithocholic acid-3glucuronide, CDCA-3G; Lithocholic acid 3-sulfate; Taurocholic acid 3-sulfate; Taurochenodeoxycholic acid 3-sulfate; Taurodeoxycholic acid 3-sulfate; Taurohyocholic acid; N-(3alpha,6alpha,7alpha-Trihydroxy-5beta-cholan-24-oyl)taurine; Tauroursodeoxycholic acid 3-sulfate; Ursocholic acid; 3alpha,7beta,12alpha-Trihydroxy-5beta-cholan-24-oic acid; 3alpha,7beta,12alpha-Trihydroxy-5beta-cholanic acid; 7beta-Hydroxyisocholic acid; 7-Epicholic acid; Ursodeoxycholic acid 3-sulfate; 12-HT or M-VI, 12-hydroxy tacrolimus; 13,31-O-Didesmethyl-tacrolimus; 13-O-desmethyl tacrolimus, 13-DMT or M-I; 1,4-Dihydroxy-midazolam; 13,15-O-didesmethyl tacrolimus; 15,31-O-Didesmethyl-tacrolimus; 15-DMT or M-III, 15-O-desmethyl tacrolimus; 1-hydroxy S-ibuprofen; 1-hydroxy S-ibuprofen-glucuronide; 1'-OH-midazolam-glucuronide; 1'-OH-midazolam; 2-hydroxy-atorvastatin-acid / ortho-hydroxy-atorvastatin acid; 2-hydroxy-atorvastatin-acyl-glucuronide; 2-hydroxy-atorvastatin-lactone / ortho-hydroxy-atorvastatin lactone; 2-hydroxy-atorvastatin-lactone-glucuronide; 2-hydroxy-R-ibuprofen; 2-hydroxy-S-ibuprofen; 2-hydroxy S-ibuprofen-glucuronide; 31-DMT or M-II, 31-O-desmethyl tacrolimus; 3'-alpha,5'beta-dihydroxy-pravastatin / 3'-alpha5'beta6'beta-trihydroxy pravastatin; 3',5'-dihydrodiol-simvastatin-lactone form; 3-hydroxy R-ibuprofen; 3-hydroxy S-ibuprofen; 3-hydroxy S-ibuprofen-glucuronide; 3''-hydroxy-lovastatin acid form; 3'-S-hydroxy-pravastatin; 3'-S-hydroxy-pravastatin-tetranor; 3'-hydroxy-simvastatin-acid form; 3-alpha-iso-pravastatin; 3-hydroxy-acetaminophen; 4-beta-OH-gliclazide; 4-hydroxy-atorvastatin-acid / para-hydroxy-atorvastatin acid; 4-hydroxy-atorvastatin-lactone / para-hydroxy-atorvastatin lactone; 4-OH-midazolam-glucuronide; 4-OH-midazolam; 3-keto-5,6,-dihydroxy-pravastatin; 5,6-epoxy-3-alpha-iso-pravastatin; 5-hydroxy-fluvastatin; 5-hydroxy-fluvastatin-glucuronide; 6-alpha-OH-gliclazide; 6-beta-OH-gliclazide; 6-beta-OH-gliclazide-glucuronide; 6'-beta-carboxy-simvastatin-acid form; 6-epipravastatin; 6'-beta-hydroxy-lovastatin lactone form; 6'-beta-hydroxy-methyl-simvastatin-acid form; 6'-beta-hydroxy simvastatin acid; 6'-exomethylene-lovastatin-acid form; 6'-exomethylene-lovastatin lactone form; 6-hydroxy-fluvastatin; 6-hydroxy-fluvastatin-glucuronide; 7-alpha-OH-gliclazide; 7-beta-OH-gliclazide; 7-beta-OH-gliclazide-glucuronide; 7-hydroxy-3-alpha-iso-pravastatin.

Boundary reactions, extracellular, both ways: acetaminophen/paracetamol; Acetaminophen glucuronide; acetaminophen-glutathione-conjugate; allopurinol; AM19 (cyclosporine); AM1A4N (cyclosporine); AM1Ac (cyclosporine); AM1A (cyclosporine); AM1AL (cyclosporine); AM1c4N9 (cyclosporine); AM1c9 (cyclosporine); AM1c (cyclosporine); AM1c-glucuronide (cyclosporine); AM1 (cyclosporine); AM4N9 (cyclosporine); AM4N (cyclosporine); AM9 (cyclosporine); atorvastatin-acid; atorvastatin-lactone; R-carboxy ibuprofen; S-carboxy ibuprofen; S-carboxy ibuprofen glucuronide; carboxy-gliclazide; cerivastatin; cerivastatin-M1; cerivastatin-M23; cerivastatin-M24; cyclosporine; cyclosporine-sulphate; cysteine-conjugate-acetaminophen; deoxy-fluvastatin-dinor; N-desisopropyl-fluvastatin; dehydro-gliclazide; desacyl dehydro-pravastatin; 31-O-Desmethyl,19-Hydroxy,37, 39-Epoxy-tacrolimus; fluvastatin; des-isopropyl-dihydro-fluvastatin-tetranor; des-isopropyl-dihydro-fluvastatin-tetranor-glucuronide; glucuronide-conjugate of 3-methoxy-acetaminophen; Gliclazide; glucuronide-thiomethyl-acetaminophen conjugate; ibuprofen-R; ibuprofen-S; ibuprofen acyl glucuronide; 3'-hydroxy-iso-delta-4',5'-hydroxy acid form of lovastatin; Losartan-E3174/ losartan-M6; Losartan; Losartan-N1-glucuronide; Losartan-M1; Losartan-M2; Losartan-M4 (glucuronide derivative); Losartan-M5; Losartan-N2-glucuronide / Losartan-M7; lovastatin lactone form; Midazolam; Midazolam-glucuronide; acetaminophen-mercapturate-conjugate/N-acetyl-cysteine-acetaminophen; Methyl-hydroxy-gliclazide; N-desmethyl-rosuvastatin; acid metabolite of nifedipine; lactone form of nifedipine; Nitropyridine metabolite of nifedipine; hydroxy metabolite of nifedipine; oxypurinol; oxypurinol-1-riboside; oxypurinol-7-riboside; des-isoproylpropionic-acid-fluvastatin; pitavastatin; pitavastatin-lactone; pitavastatin-M3; pravastatin; pravastatin glucuronide; rosuvastatin; rosuvastatin-5S-lactone; sulphate-conjugate-3-methoxy-acetaminophen; simvastatin lactone form; simvastatin dihydroxy acid form; sulphate-conjugate of thiomethyl-acetaminophen; sulphate-conjugate-acetaminophen; Tacrolimus; taurine conjugate of S-ibuprofen; threo-isomer of fluvastain; trans-lactone-fluvastatin; Torasemide; Torasemide-M1; Torasemide-M3; Torasemide-M5; triol metabolite of pravastatin; thiomethyl-sulphoxide-acetaminophen-glucuronide; thiomethyl-sulphoxide-acetaminophen-sulphate; 1-alpha,25-dihydroxyvitamin D2; 2-arachidonoylglycerol; TAG-chylomicron pool; 1,2-diacylglycerol-chylomicron pool; fatty acid-chylomicron pool; 1-acylglycerol-chylomicron pool; 1,2-diacylglycerol-VLDL pool; fatty acid-VLDL pool; 1-acylglycerol-VLDL pool; fatty acid-uptake pool; (10Z)-heptadecenoic acid; (11Z,14Z)-eicosadienoic acid; (11Z,14Z,17Z)-eicosatrienoic acid; (13Z)-eicosenoic acid; (13Z)-octadecenoic acid; (13Z,16Z)-docosadienoic acid; (7Z)-octadecenoic acid; (7Z)-tetradecenoic acid; 10,13,16,19-docosatetraenoic acid; 10,13,16-docosatriynoic acid; 12,15,18,21-tetracosatetraenoic acid; 13,16,19-docosatrienoic acid; 7-palmitoleic acid; 8,11-eicosadienoic acid; 9-eicosenoic acid; 9-heptadecylenic acid; cis-cetoleic acid; heneicosanoic acid; mead acid; nonadecylic acid; physeteric acid; tricosanoic acid; tridecylic acid; ximenic acid; bile-PC pool; retinyl palmitate; Li+; guanidine; metformin; quinidine; Mg2+; Cu2+; cimetidine; biomass; chenodiol; LacCer pool; Chylomicron Lipoprotein; steroids; xenobiotics; arachidonate derivatives; 1,2-diacylglycerol-LD-PC pool; N-formyl-L-glutamate; alpha-muricholic acid; beta-muricholic acid; dehydrocholic acid; tauro-alpha-muricholic acid; omega-muricholic acid; taurohyocholic acid; glycohyocholic acid; glycohyodeoxycholic acid.

Boundary reactions, extracellular, both ways: glycodehydrocholic acid; hyocholic acid; tauro-omega-muricholic acid; tauro-beta-muricholic acid; murideoxycholic acid; taurodehydrocholic acid; tauro-hyodeoxycholic acid; (2R)-pristanic acid.